Carbohydrate-active enzymes of one genome, by CAZy family (locus or protein name [GenBank protein]).
Glycoside Hydrolases (GH) in 34 proteins; GlycosylTransferases (GT) in 25 proteins; Carbohydrate Esterases (CE) in 1 proteins; Carbohydrate-Binding Modules (CBM) in 6 proteins

GH1
  ACNOHJ_04320 [XPJ56206.1]
  ACNOHJ_04475 [XPJ56236.1]
  ACNOHJ_04550 [XPJ56249.1]
GH2
  ACNOHJ_05850 [XPJ54703.1]
GH3
  ACNOHJ_04195 [XPJ56181.1]
GH5
  ACNOHJ_04070 (fragment) [XPJ56156.1]
GH8
  ACNOHJ_07055 [XPJ54934.1]
GH13
  ACNOHJ_04305 [XPJ56203.1]
  ACNOHJ_01790 (GtfA) [XPJ55717.1]
  ACNOHJ_04295 [XPJ56201.1]
  ACNOHJ_04355 [XPJ56212.1]
  ACNOHJ_03975 [XPJ56137.1]
  ACNOHJ_02405 [XPJ55833.1]
GH25
  ACNOHJ_06305 [XPJ54790.1]
  ACNOHJ_02480 [XPJ55847.1]
  ACNOHJ_05510 [XPJ54637.1]
GH25+CBM50+CBM50+CBM50
  ACNOHJ_07405 [XPJ55003.1]
GH32
  ACNOHJ_07435 [XPJ55009.1]
  ACNOHJ_03405 [XPJ56026.1]
  ACNOHJ_01310 [XPJ55626.1]
  ACNOHJ_06285 [XPJ54786.1]
GH36
  ACNOHJ_04230 [XPJ56188.1]
GH42
  ACNOHJ_04060 [XPJ56154.1]
GH43+CBM91
  ACNOHJ_04075 [XPJ56157.1]
GH65
  ACNOHJ_04280 [XPJ56198.1]
  ACNOHJ_04865 [XPJ54515.1]
GH68
  ACNOHJ_06295 [XPJ54788.1]
  ACNOHJ_06290 [XPJ54787.1]
GH70
  ACNOHJ_07960 [XPJ55107.1]
  ACNOHJ_07935 [XPJ55102.1]
GH73
  ACNOHJ_02215 [XPJ55795.1]
  ACNOHJ_02680 [XPJ55886.1]
GHnc
  ACNOHJ_07910 [XPJ55097.1]
  ACNOHJ_07445 [XPJ55011.1]
GT2
  ACNOHJ_06250 [XPJ54779.1]
  ACNOHJ_00405 [XPJ55476.1]
  ACNOHJ_06390 [XPJ54806.1]
  ACNOHJ_06360 [XPJ56318.1]
  ACNOHJ_06375 [XPJ54803.1]
  ACNOHJ_04370 [XPJ56215.1]
  ACNOHJ_06400 [XPJ54808.1]
  ACNOHJ_06230 [XPJ54775.1]
  ACNOHJ_06395 [XPJ54807.1]
  ACNOHJ_07050 [XPJ54933.1]
GT4
  ACNOHJ_01810 [XPJ55721.1]
  ACNOHJ_09605 [XPJ55408.1]
  ACNOHJ_08810 [XPJ55257.1]
  ACNOHJ_01805 [XPJ55720.1]
  ACNOHJ_00130 [XPJ55423.1]
  ACNOHJ_09610 [XPJ55409.1]
GT8
  ACNOHJ_04590 [XPJ56256.1]
GT28
  ACNOHJ_06715 (MurG) [XPJ54868.1]
GT51
  ACNOHJ_03110 [XPJ55970.1]
  ACNOHJ_05435 [XPJ54623.1]
GT111
  ACNOHJ_06260 [XPJ54781.1]
GT113
  ACNOHJ_02050 [XPJ55762.1]
GT119
  ACNOHJ_07240 [XPJ54970.1]
  ACNOHJ_01170 [XPJ55602.1]
GTnc
  ACNOHJ_06385 [XPJ54805.1]
CE9
  ACNOHJ_01995 (NagA) [XPJ55752.1]
CBM50
  ACNOHJ_03070 [XPJ55962.1]
  ACNOHJ_08520 [XPJ55202.1]
CBM50+CBM50
  ACNOHJ_01490 [XPJ55660.1]
CBM50+CBM50+CBM50
  ACNOHJ_01500 [XPJ55662.1]

This is Leuconostoc mesenteroides RB3.3.